A KEGG organism pathway
Organism: Candidatus Nitrosotenuis chungbukensis (Prokaryotes > Archaea > Nitrososphaerota > Nitrosotenuis)
The steps and any description are KEGG's general ones. This genome's genes are matched to them by orthology.

Genes
* dnaG (QVH35_07135): DNA primase DnaG [K02316; EC 2.7.7.101]
* QVH35_01875: hypothetical protein [K03469; EC 3.1.26.4]
* QVH35_00370: hypothetical protein [K03470; EC 3.1.26.4]
* QVH35_03325: DNA-directed DNA polymerase II small subunit [K02323; EC 2.7.7.7]
* polC (QVH35_03270): DNA polymerase II large subunit [K02322; EC 2.7.7.7]
* QVH35_02840: DNA primase small subunit domain-containing protein [K02683; EC 2.7.7.102]
* QVH35_02845: DNA primase [K18882]
* QVH35_03585: DNA polymerase sliding clamp [K04802]
* QVH35_01605: replication factor C small subunit [K04801]
* QVH35_01430: AAA family ATPase [K04800]
* fen (QVH35_08065): flap endonuclease-1 [K04799; EC 3.1.-.-]

This pathway is DNA replication - Candidatus Nitrosotenuis chungbukensis.
KEGG pathway nck03030
Class: Genetic Information Processing > Replication and repair
